Oxidative phosphorylation in Nymphalis faunus

Class: Energy metabolism. Proteins placed by automatic annotation (unreviewed entries).

Member: cytochrome-c oxidase (EC 7.1.1.9). Genes: COI (I7EWI5)
  4 Fe(II)-[cytochrome c] + O2 + 8 H(+)(in) = 4 Fe(III)-[cytochrome c] + 2 H2O + 4 H(+)(out) [RHEA:11436]
